A pathway in Mus musculus.

Interactions (the order is not curated; it follows the arrows of the diagram):
1. AMPK (Prkag1, Prkaa2, Prkaa1, Prkag2, Prkab2, Prkag3, Prkab1) -| Akt1s1:Mlst8:Mtor:Rptor:Deptor complex
2. AMPK (Prkag1, Prkaa2, Prkaa1, Prkag2, Prkab2, Prkag3, Prkab1) => Atg14:2xPik3r4:2xPik3c3:2xBecn1:Ambra1:Uvrag complex
3. AMPK (Prkag1, Prkaa2, Prkaa1, Prkag2, Prkab2, Prkag3, Prkab1) => Ulk1:Atg101:Rb1cc1:Atg13 complex
4. Akt1s1:Mlst8:Mtor:Rptor:Deptor complex -| Atg14:2xPik3r4:2xPik3c3:2xBecn1:Ambra1:Uvrag complex
5. Akt1s1:Mlst8:Mtor:Rptor:Deptor complex -| Ulk1:Atg101:Rb1cc1:Atg13 complex
6. Atg14:2xPik3r4:2xPik3c3:2xBecn1:Ambra1:Uvrag complex => PtdIns3P
7. Ulk1:Atg101:Rb1cc1:Atg13 complex => Phagophore (PtdIns3P)
8. Phagophore (PtdIns3P) => (Atg5, PE, Wipi2, Atg16l1, Atg12, PtdIns3P, MAP1LC3B)
9. (Atg5, PE, Wipi2, Atg16l1, Atg12, PtdIns3P, MAP1LC3B) => Autophagosome
10. Autophagosome + Lysosome => Autolysosome
11. MAP1LC3B binds (Atg7, MAP1LC3B)
12. (Atg7, MAP1LC3B) => Atg3
13. Atg3 binds MAP1LC3B
14. Atg9a => endoplasmic reticulum
15. endoplasmic reticulum => Phagophore (PtdIns3P)
16. Omegasome => endoplasmic reticulum
17. Atg9a => Autophagosome
18. Atg9a => (Atg5, PE, Wipi2, Atg16l1, Atg12, PtdIns3P, MAP1LC3B)

Genes and proteins (30): Atg14, Pik3r4, Prkag1, Atg5, Prkaa2, Akt1s1, Pik3c3, Becn1, Map1lc3b, Ambra1, Atg3, Wipi2, Prkaa1, Ulk1, Prkag2, Atg16l1, Mlst8, Uvrag, Prkab2, Mtor, Atg101, Prkag3, Atg9a, Rptor, Atg12, Rb1cc1, Deptor, Prkab1, Atg7, Atg13

Metabolites: PE, PtdIns3P

Pathway name: Autophagy
Mus musculus pathway, WikiPathways WP4923
This pathway was inferred from Homo sapiens pathway WP4923.gpml (WP4923_r140969) with a 91.0% conversion rate.
Classified as: autophagy pathway; cell death pathway

Autophagy is a process by which cells degrade intracellular components, including organelles, proteins, and foreign bodies. Autophagy is inhibited by mTORC1 and activated by AMPK. The process requires four steps: initiation, formation, membrane expansion, and maturation.  These steps are characterized by the structures that are roughly represented by the depicted structures: the omegasome, phagophore, autophagosome and autolysosome. It requires formation of the autophagosome, a double-membrane structure filled with the isolated cytoplasmic material that the cell is removing. The autophagosome eventually fuses with the lysosome to form the autolysosome.

Diagram labels: mTORC1; ULK1 complex; PtdIns3K complex; Phagophore; Initiation; Formation; Membrane expansion; Maturation
Literature for components:
- Prkaa1: PMID 30140075
References:
- Tamargo-Gómez I et al. (2018) AMPK: Regulation of Metabolic Dynamics in the Context of Autophagy. Int J Mol Sci. PMID 30501132
- Yu L et al. (2018) Autophagy pathway: Cellular and molecular mechanisms. Autophagy. PMID 28933638
- Kim BW et al. . PMID 30081750
- Jang M et al. (2018) AMPK contributes to autophagosome maturation and lysosomal fusion. Sci Rep. PMID 30140075